Protein export - Shewanella avicenniae
KEGG pathway savi03060
Organism: Shewanella avicenniae (Prokaryotes > Bacteria > other Gammaproteobacteria > Shewanella)
Projected from a reference pathway through KEGG orthologs, so not all of it need apply to this organism.
Only part of this genome's gene assignments is listed here.
Class: Genetic Information Processing > Folding, sorting and degradation

[Genes]
ffs (JYB87_06755): signal recognition particle 4.5S RNA [K01983]
secA (JYB87_01715): preprotein translocase subunit SecA [K03070; EC 7.4.2.8]
secB (JYB87_00220): preprotein translocase subunit SecB [K03071]
secD (JYB87_11730): preprotein translocase subunit SecD [K03072]
secE (JYB87_17490): preprotein translocase subunit SecE [K03073]
secF (JYB87_11725): preprotein translocase subunit SecF [K03074]
secG (JYB87_04495): preprotein translocase subunit SecG [K03075]
secY (JYB87_17325): preprotein translocase subunit SecY [K03076]
lepB (JYB87_05600): signal peptidase I [K03100; EC 3.4.21.89]
lspA (JYB87_13645): signal peptidase II [K03101; EC 3.4.23.36]
ffh (JYB87_05640): signal recognition particle subunit SRP54 [K03106; EC 3.6.5.4]
ftsY (JYB87_17735): fused signal recognition particle receptor [K03110]
tatA (JYB87_16905): sec-independent protein translocase protein TatA [K03116]
tatB (JYB87_16900): sec-independent protein translocase protein TatB [K03117]
tatC (JYB87_16895): sec-independent protein translocase protein TatC [K03118]
yajC (JYB87_11735): preprotein translocase subunit YajC [K03210]
yidC (JYB87_18600): YidC/Oxa1 family membrane protein insertase [K03217]
